Acetyl-CoA biosynthesis in Flavobacterium limicola

Class: Metabolic intermediate biosynthesis. Proteins placed by automatic annotation (unreviewed entries).

Sub-pathway: acetyl-CoA from acetate
Step 1 of 2: acetate kinase (EC 2.7.2.1). Genes: ackA (BC952_1619, A0A495S1W8)
  acetate + ATP = acetyl phosphate + ADP [RHEA:11352]
Step 2 of 2: phosphate acetyltransferase (EC 2.3.1.8). Genes: BC952_1618 (A0A495S389)
  acetyl-CoA + phosphate = acetyl phosphate + CoA [RHEA:19521]
